AGORA2 Corynebacterium glucuronolyticum ATCC 51866: Aminobenzoate degradation
Organism: Corynebacterium glucuronolyticum ATCC 51866
3 reactions and 11 genes.

reaction | equation | compartment | EC | gene rule | PMID
4-Nitrophenyl phosphate phosphohydrolase | 4-nitrophenyl phosphate(2-) + H2O => H+ + phosphate + 4-Hydroxynitrobenzene, p-Nitrophenol | cytosol | 3.1.3.1, 3.1.3.2, 3.1.3.41 | (WP_005392792.1 or HMPREF0293_RS09575 or WP_005395554.1 or HMPREF0293_RS01065 or WP_005394534.1 or WP_005393078.1 or WP_005388083.1) or (WP_005392016.1 or WP_005392018.1) | -
Acylamide aminohydrolase | Benzamide + H2O => benzoate + Ammonium | cytosol | 3.5.1.4 | HMPREF0293_RS02340 | -
Digallate acylhydrolase | Digallate + H2O <=> 2 Gallate + H+ | cytosol | - | WP_034989416.1 | -